Pathway: Styrene degradation - Paludisphaera borealis
KEGG pathway pbor00643
Organism: Paludisphaera borealis (Prokaryotes > Bacteria > Planctomycetota > Paludisphaera)
The steps and any description are KEGG's general ones. This genome's genes are matched to them by orthology.
Class: Metabolism > Xenobiotics biodegradation and metabolism

[Reactions]
  Acrylamide => Acrylic acid. Acrylic acid + Ammonia <=> Acrylamide + H2O (R05551, EC 3.5.1.4). Catalysed by amidase: fmdA (BSF38_10034).
  3-Vinylcatechol => 2-Hydroxy-6-oxoocta-2,4,7-trienoate. 3-Vinylcatechol + Oxygen <=> 2-Hydroxy-6-oxoocta-2,4,7-trienoate (R05404, EC 1.13.11.2). Catalysed by catechol 2,3-dioxygenase: catE (BSF38_05427).
  2-Phenylacetamide => Phenylacetic acid. 2-Phenylacetamide + H2O <=> Phenylacetic acid + Ammonia (R02540, EC 3.5.1.4). Catalysed by amidase: fmdA.
